One subsystem of EMBL GEMs Pseudohaliea rubra DSM 19751, a genome-scale metabolic model of Pseudohaliea rubra DSM 19751: 3 reactions and 7 genes.
The model file names no subsystems; reactions are grouped by the subsystem or pathway that their identifiers have in BiGG, VMH, KEGG or MetaCyc, so a group may be only a fragment of its pathway.

reaction | equation | compartment | EC | gene rule | PMID
Acyl-CoA dehydrogenase (butanoyl-CoA) | Crotonoyl-CoA + H+ + NADH → Butanoyl-CoA + NAD+ | cytosol | 1.3.99.2 | WP_035513745.1 or WP_035514557.1 or WP_035515537.1 | -
Acyl-CoA dehydrogenase (hexanoyl-CoA) | H+ + Trans-Hex-2-enoyl-CoA + NADH → Hexanoyl-CoA (n-C6:0CoA) + NAD+ | cytosol | 1.3.1.44 | WP_035514557.1 or WP_035515537.1 or WP_084592522.1 | -
Fatty acid  CoA ligase  tetradecanoate | ATP + CoA + Tetradecanoate (n-C14:0) → AMP + Diphosphate + Tetradecanoyl-CoA (n-C14:0CoA) | cytosol | - | WP_035513751.1 or WP_035513879.1 or WP_084592446.1 | -

Genes: WP_035513745.1, WP_035514557.1, WP_035515537.1, WP_084592522.1, WP_035513751.1, WP_035513879.1, WP_084592446.1

Subsystem: Fatty Acid Degradation